Nucleotide excision repair - Athalassotoga saccharophila
KEGG pathway asac03420
Organism: Athalassotoga saccharophila (Prokaryotes > Bacteria > Thermotogota > Athalassotoga)
The steps and any description are KEGG's general ones. This genome's genes are matched to them by orthology.
Class: Genetic Information Processing > Replication and repair

Nucleotide excision repair (NER) is a mechanism to recognize and repair bulky DNA damage caused by compounds, environmental carcinogens, and exposure to UV-light. In humans hereditary defects in the NER pathway are linked to at least three diseases: xeroderma pigmentosum (XP), Cockayne syndrome (CS), and trichothiodystrophy (TTD). The repair of damaged DNA involves at least 30 polypeptides within two different sub-pathways of NER known as transcription-coupled repair (TCR-NER) and global genome repair (GGR-NER). TCR refers to the expedited repair of lesions located in the actively transcribed strand of genes by RNA polymerase II (RNAP II). In GGR-NER the first step of damage recognition involves XPC-hHR23B complex together with XPE complex (in prokaryotes, uvrAB complex). The following steps of GGR-NER and TCR-NER are similar.

[Genes]
ATHSA_0149: transcription-repair-coupling factor [K03723; EC 5.6.2.4]
ATHSA_0955: UvrABC system protein [K03701]
ATHSA_1498: excinuclease ABC subunit [K03702]
ATHSA_1510: excinuclease ABC subunit [K03703]

[Related pathways]
RNA polymerase
